CRISPR-Cas system in Roseinatronobacter S2

Genome GCF_029581395.1 (Alphaproteobacteria); 1 of 46 orthologous groups present.

- Csa3, CRISPR-associated protein Csa3, CARF domain (COG3415): P8S53_RS16660 (WP_277805099.1, 117 aa)
Not found in this genome: Cas3 (COG1203), Csm5 (COG1332), Cmr4 (COG1336), Csm3 (COG1337), Cas2 (COG1343), Cas10 (COG1353), Cmr1 (COG1367), Csm2 (COG1421), Cas4 (COG1468), Csx1 (COG1517), Cas1 (COG1518), Csm4 (COG1567), Cas6 (COG1583), Cmr6 (COG1604), Cas5 (COG1688), Cmr3 (COG1769), Cas7 (COG1857), Cas3 (COG2254), Cmr5 (COG3337), Cas9 (COG3513), Cas7 (COG3649), Csm6 (COG4006), Cas4 (COG4343), Cas6a (COG5551), Cas10d (COG5930), Cas12a (COG5931), Cas3f (COG5932), Cas5f (COG5933), Cas6e (COG5934), Cas6f (COG5935), Cas7f (COG5936), Cas8a4 (COG5937), Cas8b1 (COG5938), Cas8b2 (COG5939), Cas8b3 (COG5940), Cas8c (COG5941), Cas8e (COG5942), Cas8f (COG5943), Cas8g1 (COG5944), Csb1gr7 (COG5945), Csb5gr5 (COG5946), Csc1gr5 (COG5947), Csc2gr7 (COG5948), Cse2gr11 (COG5949), Csx10gr5 (COG5950)
